Protein modification > lipidation > glycophosphatidylinositol (GPI) anchor addition > GPI pre-assembly > phosphodiesterase (PIG-O)
Salvia bowleyana, MapMan bin assignment (PLAZA 5.0)

Identifier: 18.3.4.1.8
Parent bin: Protein modification > lipidation > glycophosphatidylinositol (GPI) anchor addition > GPI pre-assembly

Genes assigned to this bin (4):
SalBow2G2706, SalBow5G1401, SalBow6G4274, SalBow7G2764
